# Caprolactam degradation - Planctobacterium marinum
KEGG pathway pmaw00930
Organism: Planctobacterium marinum (Prokaryotes > Bacteria > other Gammaproteobacteria > Planctobacterium)
Genes are placed on KEGG's reference pathway by orthology. The organism may not use every step.
Only part of this genome's gene assignments is listed here.
Class: Metabolism > Xenobiotics biodegradation and metabolism

[Reactions]
  5-Carboxy-2-pentenoyl-CoA => (3S)-3-Hydroxyadipyl-CoA. 5-Carboxy-2-pentenoyl-CoA + H2O <=> (3S)-3-Hydroxyadipyl-CoA (R06942, EC 4.2.1.17). Catalysed by 3-hydroxyacyl-CoA dehydrogenase / enoyl-CoA hydratase / 3-hydroxybutyryl-CoA epimerase: fadJ (MACH26_17360); 3-hydroxyacyl-CoA dehydrogenase / enoyl-CoA hydratase / 3-hydroxybutyryl-CoA epimerase / enoyl-CoA isomerase: fadB (MACH26_01980).
  (3S)-3-Hydroxyadipyl-CoA => 3-Oxoadipyl-CoA. (3S)-3-Hydroxyadipyl-CoA + NAD+ <=> 3-Oxoadipyl-CoA + NADH + H+ (R06941, EC 1.1.1.35). Catalysed by 3-hydroxyacyl-CoA dehydrogenase / enoyl-CoA hydratase / 3-hydroxybutyryl-CoA epimerase: fadJ; 3-hydroxyacyl-CoA dehydrogenase / enoyl-CoA hydratase / 3-hydroxybutyryl-CoA epimerase / enoyl-CoA isomerase: fadB.
